IMP biosynthesis via salvage pathway in Opitutus terrae PB90-1

Class: Purine metabolism. Proteins placed by automatic annotation (unreviewed entries).

Sub-pathway: IMP from hypoxanthine
Step 1 of 1: hypoxanthine phosphoribosyltransferase (EC 2.4.2.8). Genes: Oter_3617 (B1ZWE2)
  GMP + diphosphate = guanine + 5-phospho-alpha-D-ribose 1-diphosphate [RHEA:25424]
  IMP + diphosphate = hypoxanthine + 5-phospho-alpha-D-ribose 1-diphosphate [RHEA:17973]
